Protoheme biosynthesis in Paraburkholderia dinghuensis

Class: Porphyrin-containing compound metabolism. Proteins placed by automatic annotation (unreviewed entries).

Sub-pathway: protoheme from protoporphyrin-IX
Step 1 of 1: protoporphyrin ferrochelatase (EC 4.98.1.1); coproporphyrin ferrochelatase (EC 4.99.1.9). Genes: hemH (D1Y85_19175, A0A3N6N5M2)
  heme b + 2 H(+) = protoporphyrin IX + Fe(2+) [RHEA:22584]
  Fe-coproporphyrin III + 2 H(+) = coproporphyrin III + Fe(2+) [RHEA:49572]

Not placed at a step:
Other members. Genes: D1Y85_05485 (A0A3N6Q0L0)
